EMBL GEMs Xenorhabdus koppenhoeferi DSM 18168: Folate Metabolism
Organism: Xenorhabdus koppenhoeferi DSM 18168
9 reactions and 9 genes.
The model file names no subsystems; reactions are grouped by the subsystem or pathway that their identifiers have in BiGG, VMH, KEGG or MetaCyc, so a group may be only a fragment of its pathway.

- Glycolaldehyde + H2O + NAD+ -> Glycolate + 2 H+ + NADH in the cytosol. Glycolaldehyde dehydrogenase (EC 1.2.1.21), no gene assigned.
- 5-Formyltetrahydrofolate + H+ -> H2O + 5,10-Methenyltetrahydrofolate in the cytosol. Aminomethyltransferase (EC 2.1.2.10), encoded by WP_092547426.1.
- H2O + 5,10-Methenyltetrahydrofolate <-> 10-Formyltetrahydrofolate + H+ in the cytosol. Methenyltetrahydrofolate cyclohydrolase (EC 3.5.4.9), encoded by WP_092554396.1.
- 10-Formyltetrahydrofolate + H2O -> Formate + H+ + 5,6,7,8-Tetrahydrofolate in the cytosol. Formyltetrahydrofolate deformylase (EC 3.5.1.10), encoded by WP_092551640.1.
- Glycine + NAD+ + 5,6,7,8-Tetrahydrofolate -> CO2 + 5,10-Methylenetetrahydrofolate + NADH + Ammonium in the cytosol. Glycine Cleavage System (EC 2.1.2.10), encoded by WP_092547412.1 and WP_092547414.1 and WP_092547416.1 and WP_092549781.1.
- 5,10-Methylenetetrahydrofolate + NADP+ <-> 5,10-Methenyltetrahydrofolate + NADPH in the cytosol. Methylenetetrahydrofolate dehydrogenase (NADP) (EC 1.5.1.5), encoded by WP_092554396.1.
- H2O + 5,10-Methenyltetrahydrofolate -> 5-Formyltetrahydrofolate + H+ in the cytosol. Tetrahydrofolate aminomethyltransferase (EC 2.1.2.10), encoded by WP_092547230.1.
- 2 H+ + 5,10-Methylenetetrahydrofolate + NADH -> 5-Methyltetrahydrofolate + NAD+ in the cytosol. 5,10-methylenetetrahydrofolate reductase (NADH) (EC 1.5.1.20), encoded by WP_092553200.1.
- H+ + 5,10-Methylenetetrahydrofolate + NADH -> 5-Methyltetrahydrofolate + NAD+ in the cytosol. 5,10-methylenetetrahydrofolate reductase (NADH) (EC 1.5.1.20), encoded by WP_092553200.1.

Genes: WP_092547426.1, WP_092551640.1, WP_092547412.1, WP_092547414.1, WP_092547416.1, WP_092549781.1, WP_092554396.1, WP_092553200.1, WP_092547230.1